Organism: Aliidiomarina haloalkalitolerans. Proteins placed by automatic annotation (unreviewed entries).

Sub-pathway: L-glutamate from L-proline
Step 2 of 2: L-glutamate gamma-semialdehyde dehydrogenase (EC 1.2.1.88); proline dehydrogenase (EC 1.5.5.2). Genes: CWE06_11095 (A0A432VQC6)
  L-glutamate 5-semialdehyde + NAD(+) + H2O = L-glutamate + NADH + 2 H(+) [RHEA:30235]
  L-proline + a quinone = (S)-1-pyrroline-5-carboxylate + a quinol + H(+) [RHEA:23784]

Pathway: L-proline degradation into L-glutamate (amino-acid degradation) in Aliidiomarina haloalkalitolerans.
